GDP-L-fucose biosynthesis via de novo pathway in Sapayoa aenigma

Class: Nucleotide-sugar biosynthesis. Proteins placed by automatic annotation (unreviewed entries).

Sub-pathway: GDP-L-fucose from GDP-alpha-D-mannose
Step 2 of 2: GDP-L-fucose synthase (EC 1.1.1.271). Genes: Tsta3 (SAPAEN_R00977, A0A7K7T336)
  GDP-beta-L-fucose + NADP(+) = GDP-4-dehydro-alpha-D-rhamnose + NADPH + H(+) [RHEA:18885]
